A KEGG organism pathway
Organism: Raineyella fluvialis (Prokaryotes > Bacteria > Actinomycetota > Raineyella)
Derived from the reference map by orthology, which does not show that the pathway is active here.

## Interactions and regulation (reference wiring, genes placed by orthology)
* Key: -> activation, -| inhibition, => induced expression, =| repressed expression, --- binding, -+- dissociation, ..> indirect effect, -/- lost interaction, ... state change.
* Sulfate/Thiosulfate is linked to the complex of cysA + Rai3103_06615 [cysW]/Rai3103_12415 [cysW] + cysT (relation type not given)
* Orthophosphate is linked to the complex of Rai3103_10080 [pstB] + pstA + pstC + pstS (relation type not given)
* L-Glutamine is linked to the complex of Rai3103_10890 [glnQ] + Rai3103_10885 [glnH] (relation type not given)
* Lipopolysaccharide is linked to the complex of Rai3103_09580 [wzt] + Rai3103_09585 [wzm] (relation type not given)
* Alkanesulfonate is linked to the complex of Rai3103_04625 [ssuB] + Rai3103_04620 [ssuC] + Rai3103_04630 [ssuA] (relation type not given)
* Molybdate is linked to the complex of Rai3103_08220 [modC] + modB + modA (relation type not given)
* L-Glutamate is linked to the complex of Rai3103_15545 [gluA] + Rai3103_15560 [gluD] + Rai3103_15555 [gluC] (relation type not given)
* Maltose/Maltodextrin is linked to ugpC/Rai3103_13915 [msmX] (relation type not given)
* Betaine/Choline/L-Proline is linked to the complex of Rai3103_03585 [opuA] + Rai3103_03575 [opuBD]/Rai3103_03580 [opuBD] + Rai3103_03570 [opuC] (relation type not given)
* Galactose oligosaccharide/Cyclomaltodextrin/Maltodextrin is linked to ugpC/Rai3103_13915 [msmX] (relation type not given)
* L-Valine/L-Leucine/L-Isoleucine is linked to the complex of Rai3103_03260 [livF]/Rai3103_05405 [livF] + Rai3103_03265 [livG]/Rai3103_05410 [livG] + Rai3103_03270 [livM] + Rai3103_03275 [livH] + Rai3103_03280 [livK]/Rai3103_05420 [livK] (relation type not given)
* Melibiose/Raffinose/Isomaltotriose is linked to ugpC/Rai3103_13915 [msmX] (relation type not given)
* Mannitol/D-Sorbitol is linked to ugpC/Rai3103_13915 [msmX] (relation type not given)
* D-Methionine is linked to the complex of Rai3103_15290 [metN]/Rai3103_04175 [metN] + Rai3103_15295 [metI]/Rai3103_04180 [metI] + Rai3103_15285 [metQ]/Rai3103_04170 [metQ] (relation type not given)
* Sucrose/Maltose/alpha,alpha-Trehalose is linked to ugpC/Rai3103_13915 [msmX] (relation type not given)
* Oligopeptide is linked to the complex of Rai3103_11210 [oppD] + Rai3103_11205 [oppC] + Rai3103_11200 [oppB] (relation type not given)
* alpha,alpha-Trehalose/Maltose is linked to the complex of Rai3103_01285 [thuG] + Rai3103_01290 [thuF] + Rai3103_01295 [thuE] (relation type not given)
* Cellobiose is linked to ugpC/Rai3103_13915 [msmX] (relation type not given)
* alpha-1,5-L-Arabinobiose/alpha-1,5-L-Arabinotriose/alpha-1,5-L-Arabinotetraose is linked to ugpC/Rai3103_13915 [msmX] (relation type not given)
* Chitobiose is linked to ugpC/Rai3103_13915 [msmX] (relation type not given)
* D-Glucose/D-Mannose is linked to ugpC/Rai3103_13915 [msmX] (relation type not given)
* Zinc cation is linked to the complex of Rai3103_12540 [znuC] + Rai3103_12535 [znuB] + Rai3103_12555 [znuA] (relation type not given)
* D-Xylose is linked to the complex of Rai3103_14725 [xylG] + Rai3103_14730 [xylH] + Rai3103_14720 [xylF] (relation type not given)
* AI-2/D-Ribose/D-Xylose is linked to the complex of Rai3103_09800 [rbsA]/Rai3103_11370 [rbsA] + Rai3103_09790 [rbsB] (relation type not given)
* Cobalt ion is linked to the complex of cbiQ + Rai3103_07590 [cbiM] + Rai3103_07575 [cbiO] + Rai3103_07585 [cbiN] (relation type not given)
* Nickel is linked to the complex of cbiQ + Rai3103_07590 [cbiM] + Rai3103_07575 [cbiO] (relation type not given)
* Biotin is linked to the complex of Rai3103_13855 [bioN] + Rai3103_13860 [bioM] + Rai3103_13870 [bioY] (relation type not given)
* D-Rhamnose is linked to the complex of Rai3103_03455 [rhaT] + Rai3103_03445 [rhaQ] + Rai3103_03450 [rhaP] + Rai3103_03440 [rhaS] (relation type not given)
* Biotin is linked to Rai3103_13870 [bioY] (relation type not given)

## Genes
* Rai3103_06625: sulfate ABC transporter substrate-binding protein [K23163]
* cysT (Rai3103_06620): sulfate ABC transporter permease subunit CysT [K02046]
* Rai3103_06615: sulfate ABC transporter permease subunit [K02047]
* Rai3103_12415: sulfate ABC transporter permease subunit [K02047]
* cysA (Rai3103_06610): sulfate ABC transporter ATP-binding protein [K02045; EC 7.3.2.3]
* cysA (Rai3103_12410): sulfate ABC transporter ATP-binding protein [K02045; EC 7.3.2.3]
* Rai3103_04630: aliphatic sulfonate ABC transporter substrate-binding protein [K15553]
* Rai3103_04620: ABC transporter permease subunit [K15554]
* Rai3103_04625: ATP-binding cassette domain-containing protein [K15555; EC 7.6.2.14]
* modA (Rai3103_08210): molybdate ABC transporter substrate-binding protein [K02020]
* modB (Rai3103_08215): molybdate ABC transporter permease subunit [K02018]
* Rai3103_08220: ATP-binding cassette domain-containing protein [K02017; EC 7.3.2.5]
* Rai3103_03570: ABC transporter substrate-binding protein [K05845]
* Rai3103_03575: ABC transporter permease subunit [K05846]
* Rai3103_03580: ABC transporter permease subunit [K05846]
* Rai3103_03585: ATP-binding cassette domain-containing protein [K05847; EC 7.6.2.9]
* ugpC (Rai3103_10250): sn-glycerol-3-phosphate ABC transporter ATP-binding protein UgpC [K10112; EC 7.5.2.-]
* Rai3103_13915: ATP-binding cassette domain-containing protein [K10112; EC 7.5.2.-]
* ugpC (Rai3103_01280): sn-glycerol-3-phosphate ABC transporter ATP-binding protein UgpC [K10112; EC 7.5.2.-]
* Rai3103_01295: extracellular solute-binding protein [K10236]
* Rai3103_01290: ABC transporter permease subunit [K10237]
* Rai3103_01285: ABC transporter permease subunit [K10238]
* Rai3103_05920: substrate-binding domain-containing protein [K10546]
* Rai3103_01420: substrate-binding domain-containing protein [K10546]
* Rai3103_05910: sugar ABC transporter permease [K10547]
* Rai3103_01410: sugar ABC transporter permease [K10547]
* Rai3103_05915: ATP-binding cassette domain-containing protein [K10548; EC 7.5.2.-]
* Rai3103_01415: ATP-binding cassette domain-containing protein [K10548; EC 7.5.2.-]
* Rai3103_09790: substrate-binding domain-containing protein [K10439]
* Rai3103_09800: ATP-binding cassette domain-containing protein [K10441; EC 7.5.2.7]
* Rai3103_11370: ATP-binding cassette domain-containing protein [K10441; EC 7.5.2.7]
* rbsD (Rai3103_09780): D-ribose pyranase [K06726; EC 5.4.99.62]
* Rai3103_14720: substrate-binding domain-containing protein [K10543]
* Rai3103_14730: sugar ABC transporter permease [K10544]
* Rai3103_14725: ATP-binding cassette domain-containing protein [K10545; EC 7.5.2.10]
* Rai3103_03440: substrate-binding domain-containing protein [K10559]
* Rai3103_03450: ABC transporter permease [K10560]
* Rai3103_03445: ABC transporter permease [K10561]
* Rai3103_03455: ATP-binding cassette domain-containing protein [K10562; EC 7.5.2.-]
* pstS (Rai3103_10095): phosphate ABC transporter substrate-binding protein PstS [K02040]
* pstC (Rai3103_10090): phosphate ABC transporter permease subunit PstC [K02037]
* pstA (Rai3103_10085): phosphate ABC transporter permease PstA [K02038]
* Rai3103_10080: phosphate ABC transporter ATP-binding protein [K02036; EC 7.3.2.1]
* Rai3103_10885: ABC transporter permease subunit [K10036]
* Rai3103_10890: ATP-binding cassette domain-containing protein [K10038; EC 7.4.2.1]
* Rai3103_15555: ABC transporter permease subunit [K10006]
* Rai3103_15560: ABC transporter permease subunit [K10007]
* Rai3103_15545: ATP-binding cassette domain-containing protein [K10008; EC 7.4.2.1]
* Rai3103_03280: ABC transporter substrate-binding protein [K01999]
* Rai3103_05420: ABC transporter substrate-binding protein [K01999]
* Rai3103_03275: branched-chain amino acid ABC transporter permease [K01997]
* Rai3103_03270: branched-chain amino acid ABC transporter permease [K01998]
* Rai3103_03265: ATP-binding cassette domain-containing protein [K01995]
* Rai3103_05410: ATP-binding cassette domain-containing protein [K01995]
* Rai3103_03260: ATP-binding cassette domain-containing protein [K01996]
* Rai3103_05405: ATP-binding cassette domain-containing protein [K01996]
* Rai3103_15285: methionine ABC transporter substrate-binding protein [K02073]
* Rai3103_04170: ABC transporter substrate-binding protein [K02073]
* Rai3103_15295: ABC transporter permease subunit [K02072]
* Rai3103_04180: ABC transporter permease subunit [K02072]
* Rai3103_15290: ATP-binding cassette domain-containing protein [K02071]
* Rai3103_04175: ATP-binding cassette domain-containing protein [K02071]
* Rai3103_11200: ABC transporter permease subunit [K15581]
* Rai3103_11205: ABC transporter permease subunit [K15582]
* Rai3103_11210: ATP-binding cassette domain-containing protein [K15583]
* Rai3103_12555: hypothetical protein [K09815]
* Rai3103_12535: iron chelate uptake ABC transporter family permease subunit [K09816]
* Rai3103_12540: ATP-binding cassette domain-containing protein [K09817; EC 7.2.2.20]
* Rai3103_07585: cobalt transporter [K02009]
* Rai3103_07590: energy-coupling factor ABC transporter permease [K02007]
* cbiQ (Rai3103_07580): cobalt ECF transporter T component CbiQ [K02008]
* Rai3103_07575: ATP-binding cassette domain-containing protein [K02006]
* Rai3103_13870: biotin transporter BioY [K03523]
* Rai3103_13855: energy-coupling factor transporter transmembrane protein EcfT [K16783]
* Rai3103_13860: ATP-binding cassette domain-containing protein [K16784; EC 7.6.2.-]
* Rai3103_09585: ABC transporter permease [K09690]
* Rai3103_09580: ATP-binding cassette domain-containing protein [K09691; EC 7.5.2.14]
* Rai3103_12820: FtsX-like permease family protein [K09811]
* ftsE (Rai3103_12815): cell division ATP-binding protein FtsE [K09812]
* Rai3103_07290: ATP-binding cassette domain-containing protein [K18887]
* Rai3103_07280: ATP-binding cassette domain-containing protein [K18888]
* cydD (Rai3103_07235): thiol reductant ABC exporter subunit CydD [K16013]

Name of this pathway: ABC transporters - Raineyella fluvialis
KEGG pathway rain02010
Class: Environmental Information Processing > Membrane transport

The ATP-binding cassette (ABC) transporters form one of the largest known protein families, and are widespread in bacteria, archaea, and eukaryotes. They couple ATP hydrolysis to active transport of a wide variety of substrates such as ions, sugars, lipids, sterols, peptides, proteins, and drugs. The structure of a prokaryotic ABC transporter usually consists of three components; typically two integral membrane proteins each having six transmembrane segments, two peripheral proteins that bind and hydrolyze ATP, and a periplasmic (or lipoprotein) substrate-binding protein. Many of the genes for the three components form operons as in fact observed in many bacterial and archaeal genomes. On the other hand, in a typical eukaryotic ABC transporter, the membrane spanning protein and the ATP-binding protein are fused, forming a multi-domain protein with the membrane-spanning domain (MSD) and the nucleotide-binding domain (NBD).
